Methanofuran biosynthesis in Methanocaldococcus vulcanius M7

Class: Cofactor biosynthesis. Proteins placed by automatic annotation (unreviewed entries).

Member: aspartate 1-decarboxylase (EC 4.1.1.11); tyrosine decarboxylase (EC 4.1.1.25). Genes: mfnA (Metvu_1091, C9RH97)
  L-aspartate + H(+) = beta-alanine + CO2 [RHEA:19497]
  L-tyrosine + H(+) = tyramine + CO2 [RHEA:14345]
Member: (5-formylfuran-3-yl)methyl phosphate synthase (EC 4.2.3.153). Genes: mfnB (Metvu_1271, C9RHS3)
  2 D-glyceraldehyde 3-phosphate = 4-(hydroxymethyl)-2-furancarboxaldehyde phosphate + phosphate + 2 H2O [RHEA:43536]
